# Biosynthesis of various siderophores - Actinoplanes missouriensis
KEGG pathway ams00975
Organism: Actinoplanes missouriensis (Prokaryotes > Bacteria > Actinomycetota > Actinoplanes)
Derived from the reference map by orthology, which does not show that the pathway is active here.
Class: Metabolism > Biosynthesis of other secondary metabolites

Reactions:
  O-Phospho-L-serine => N-[(2S)-2-Amino-2-carboxyethyl]-L-glutamate. O-Phospho-L-serine + L-Glutamate <=> N-[(2S)-2-Amino-2-carboxyethyl]-L-glutamate + Orthophosphate (R11705, EC 2.5.1.140). Catalysed by N-(2-amino-2-carboxyethyl)-L-glutamate synthase: AMIS_49710.
  2-[(L-Alanin-3-ylcarbamoyl)methyl]-2-hydroxybutanedioate => 2-[(2-Aminoethylcarbamoyl)methyl]-2-hydroxybutanedioate. 2-[(L-Alanin-3-ylcarbamoyl)methyl]-2-hydroxybutanedioate <=> 2-[(2-Aminoethylcarbamoyl)methyl]-2-hydroxybutanedioate + CO2 (R12309, EC 4.1.1.117). Catalysed by 2-[(L-alanin-3-ylcarbamoyl)methyl]-2-hydroxybutanedioate decarboxylase: AMIS_41880.
  N5-Citryl-D-ornithine + Citrate => Staphyloferrin A. N5-Citryl-D-ornithine + Citrate + ATP <=> Staphyloferrin A + AMP + Diphosphate (R12354, EC 6.3.2.57). Catalysed by staphyloferrin A synthase: AMIS_41860.
  Links L-2,4-Diaminobutanoate and 1,3-Diaminopropane. L-2,4-Diaminobutanoate <=> 1,3-Diaminopropane + CO2 (R07650, EC 4.1.1.86). Catalysed by L-2,4-diaminobutyrate decarboxylase: sidD (AMIS_67520).
  Cadaverine + FADH2 + Oxygen <=> N-Hydroxycadaverine + FAD + H2O (R13598, EC 1.14.13.-). Catalysed by putrescine/cadaverine/1,3-diaminopropane N-hydroxylase: sidC (AMIS_67510).
